Organism: Methylophilales bacterium MBRS-H7. Proteins placed by automatic annotation (unreviewed entries).

Sub-pathway: 2-hydroxy-3-oxobutyl phosphate from D-ribulose 5-phosphate
Step 1 of 1: 3,4-dihydroxy-2-butanone-4-phosphate synthase (EC 4.1.99.12). Genes: ribB (VI33_01520, A0A0H4IWX0)
  D-ribulose 5-phosphate = (2S)-2-hydroxy-3-oxobutyl phosphate + formate + H(+) [RHEA:18457]

Sub-pathway: 5-amino-6-(D-ribitylamino)uracil from GTP
Step 2 of 4: diaminohydroxyphosphoribosylaminopyrimidine deaminase (EC 3.5.4.26); 5-amino-6-(5-phosphoribosylamino)uracil reductase (EC 1.1.1.193). Genes: VI33_01050 (A0A0H4IXX1)
  2,5-diamino-6-hydroxy-4-(5-phosphoribosylamino)-pyrimidine + H2O + H(+) = 5-amino-6-(5-phospho-D-ribosylamino)uracil + NH4(+) [RHEA:21868]
  5-amino-6-(5-phospho-D-ribitylamino)uracil + NADP(+) = 5-amino-6-(5-phospho-D-ribosylamino)uracil + NADPH + H(+) [RHEA:17845]

Sub-pathway: riboflavin from 2-hydroxy-3-oxobutyl phosphate and 5-amino-6-(D-ribitylamino)uracil
Step 1 of 2: 6,7-dimethyl-8-ribityllumazine synthase (EC 2.5.1.78). Genes: ribH (VI33_01930, A0A0H4IYE8)
  (2S)-2-hydroxy-3-oxobutyl phosphate + 5-amino-6-(D-ribitylamino)uracil = 6,7-dimethyl-8-(1-D-ribityl)lumazine + phosphate + 2 H2O + H(+) [RHEA:26152]

Pathway: riboflavin biosynthesis (cofactor biosynthesis) in Methylophilales bacterium MBRS-H7.
